A KEGG organism pathway
Organism: Candidatus Amoebophilus asiaticus (Prokaryotes > Bacteria > Bacteroidota > Amoebophilus)
Derived from the reference map by orthology, which does not show that the pathway is active here.

Reactions:
L-Glutamine => D-Glucosamine 6-phosphate. L-Glutamine + D-Fructose 6-phosphate <=> L-Glutamate + D-Glucosamine 6-phosphate (R00768, EC 2.6.1.16). Catalysed by glutamine---fructose-6-phosphate transaminase (isomerizing): Aasi_1433.
L-Aspartate <=> Oxaloacetate. L-Aspartate + 2-Oxoglutarate <=> Oxaloacetate + L-Glutamate (R00355, EC 2.6.1.1). Catalysed by aspartate aminotransferase: Aasi_1427.
L-Aspartate <=> L-Asparagine. ATP + L-Aspartate + L-Glutamine + H2O <=> AMP + Diphosphate + L-Asparagine + L-Glutamate (R00578, EC 6.3.5.4). Catalysed by asparagine synthase (glutamine-hydrolysing): Aasi_0901.

Name of this pathway: Alanine, aspartate and glutamate metabolism - Candidatus Amoebophilus asiaticus
KEGG pathway aas00250
Class: Metabolism > Amino acid metabolism
